Organism: Paracoccus jeotgali. Proteins placed by automatic annotation (unreviewed entries).

Sub-pathway: sn-glycerol 3-phosphate from glycerol
Step 1 of 1: glycerol kinase (EC 2.7.1.30). Genes: glpK (CYR75_12520, A0A2K9MH93)
  glycerol + ATP = sn-glycerol 3-phosphate + ADP + H(+) [RHEA:21644]

Pathway: glycerol degradation via glycerol kinase pathway (polyol metabolism) in Paracoccus jeotgali.
